C4 acid pathway in Macleaya cordata

Class: Photosynthesis. Proteins placed by automatic annotation (unreviewed entries).

Other members. Genes: BVC80_209g9 (A0A200QCX4), BVC80_233g50 (A0A200RB46)
